Chromatin organisation > nucleosome remodeling > other chromatin remodeling activities > SSO1653-like group > chromatin remodeling factor (ERCC6)
Oryza sativa Japonica Group, MapMan bin assignment (MapMan store resource 541)

Identifier: 12.4.8.2.3
Parent bin: Chromatin organisation > nucleosome remodeling > other chromatin remodeling activities > SSO1653-like group

Genes assigned to this bin (4):
CSB, LOC4337517, LOC4338212, LOC9266414
